Taurine and hypotaurine metabolism - Stomatobaculum sp. F0698
KEGG pathway stom00430
Organism: Stomatobaculum sp. F0698 (Prokaryotes > Bacteria > Clostridia > Stomatobaculum)
The steps and any description are KEGG's general ones. This genome's genes are matched to them by orthology.
Class: Metabolism > Metabolism of other amino acids

[Phosphate acetyltransferase-acetate kinase pathway, acetyl-CoA => acetate (module M00579, complete in this genome)]
1. Acetyl-CoA <=> Acetyl phosphate. Acetyl-CoA + Orthophosphate <=> CoA + Acetyl phosphate (R00230, EC 2.3.1.8). Catalysed by phosphate acetyltransferase: pta (QU660_04235).
2. Acetyl phosphate <=> Acetate. ATP + Acetate <=> ADP + Acetyl phosphate (R00315, EC 2.7.2.1). Catalysed by acetate kinase: QU660_04230.

[Modules complete in this genome]
  Phosphate acetyltransferase-acetate kinase pathway, acetyl-CoA => acetate (M00579)
